DTTP biosynthesis in Thiolapillus brandeum

Class: Pyrimidine metabolism. Proteins placed by automatic annotation (unreviewed entries).

Member: thymidylate synthase (EC 2.1.1.45). Genes: thyA (TBH_C0040, A0A7U6GG47)
  dUMP + (6R)-5,10-methylene-5,6,7,8-tetrahydrofolate = 7,8-dihydrofolate + dTMP [RHEA:12104]
